TCA cycle in Aurantibacillus circumpalustris Swamp196

Genome GCF_029625215.1 (Bacteroidota); 10 of 16 orthologous groups present.

- GltA, Citrate synthase (COG0372; EC 2.3.3.16): P2086_RS09775 (WP_317896554.1, 442 aa)
  oxaloacetate + acetyl-CoA + H2O = citrate + CoA + H(+)
- AcnA, Aconitase A (COG1048; EC 4.2.1.3): P2086_RS14420 (WP_317897452.1, 755 aa)
  citrate = D-threo-isocitrate
- Icd, Isocitrate dehydrogenase (COG0538; EC 1.1.1.42): P2086_RS18555 (WP_317898264.1, 409 aa)
  D-threo-isocitrate + NADP(+) = 2-oxoglutarate + CO2 + NADPH
- SucA, 2-oxoglutarate dehydrogenase complex, dehydrogenase (E1) component (COG0567; EC 1.2.4.2): P2086_RS03135 (WP_317898978.1, 914 aa)
  N(6)-[(R)-lipoyl]-L-lysyl-[protein] + 2-oxoglutarate + H(+) = N(6)-[(R)-S(8)-succinyldihydrolipoyl]-L-lysyl-[protein] + CO2
- SucD, Succinyl-CoA synthetase, alpha subunit (COG0074; EC 6.2.1.5): P2086_RS05735 (WP_317899485.1, 296 aa)
  succinate + ATP + CoA = succinyl-CoA + ADP + phosphate
- SucC, Succinyl-CoA synthetase, beta subunit (COG0045; EC 6.2.1.5): P2086_RS07060 (WP_317899743.1, 398 aa)
  succinate + ATP + CoA = succinyl-CoA + ADP + phosphate
- SdhA, Succinate dehydrogenase, flavoprotein subunit (COG1053; EC 1.3.5.1): P2086_RS03680 (WP_317899084.1, 662 aa)
  a quinone + succinate = fumarate + a quinol
- SdhB/FrdB, Succinate dehydrogenase, Fe-S protein subunit (COG0479; EC 1.3.5.1): P2086_RS03690 (WP_317899086.1, 251 aa)
  a quinone + succinate = fumarate + a quinol
- FumC, Fumarase hydratase, class II (COG0114; EC 4.2.1.2): P2086_RS18410 (WP_317898236.1, 465 aa)
  (S)-malate = fumarate + H2O
- Mdh, Malate dehydrogenase (COG0039; EC 1.1.1.37): P2086_RS02795 (WP_317898913.1, 311 aa)
  (S)-malate + NAD(+) = oxaloacetate + NADH + H(+)
Not found in this genome: AcnB (COG1049), IcdM (COG2838), LeuB (COG0473), TtdA (COG1951), FumA (COG1838), AllD (COG2055)
